Cholesterol biosynthesis in Dictyostelium purpureum

Class: Steroid biosynthesis. Proteins placed by automatic annotation (unreviewed entries).

Member: diphosphomevalonate decarboxylase (EC 4.1.1.33). Genes: DICPUDRAFT_32847 (F0ZJV5)
  (R)-5-diphosphomevalonate + ATP = isopentenyl diphosphate + ADP + CO2 + phosphate [RHEA:23732]
